One subsystem of EMBL GEMs Saccharopolyspora spinosa NRRL 18395, a genome-scale metabolic model of Saccharopolyspora spinosa NRRL 18395: 36 reactions and 29 genes.
The model file names no subsystems; reactions are grouped by the subsystem or pathway that their identifiers have in BiGG, VMH, KEGG or MetaCyc, so a group may be only a fragment of its pathway.

1. 4 aminobutyrate reversible transport in via proton symport
   4-Aminobutanoate [extracellular space] + H+ [extracellular space] ⇌ 4-Aminobutanoate [cytosol] + H+ [cytosol]
   Genes: WP_010694561.1

2. Acetaldehyde reversible transport
   Acetaldehyde [extracellular space] ⇌ Acetaldehyde [cytosol]
   Genes: none (spontaneous)

3. N-acetylneuraminate proton symport
   N-Acetylneuraminate [extracellular space] + H+ [extracellular space] → N-Acetylneuraminate [cytosol] + H+ [cytosol]
   Genes: WP_010696332.1

4. 2 oxoglutarate reversible transport via symport
   2-Oxoglutarate [extracellular space] + H+ [extracellular space] ⇌ 2-Oxoglutarate [cytosol] + H+ [cytosol]
   Genes: WP_010695771.1 or WP_029535488.1

5. L arganine reversible transport via proton symport
   L-Arginine [extracellular space] + H+ [extracellular space] → L-Arginine [cytosol] + H+ [cytosol]
   Genes: WP_010307215.1 or WP_010310787.1

6. ARGtiDF
   L-Arginine [extracellular space] ⇌ L-Arginine [cytosol]
   Genes: WP_010307519.1

7. Aspartate transport via proton symport (2 H)
   L-Aspartate [extracellular space] + 2 H+ [extracellular space] → L-Aspartate [cytosol] + 2 H+ [cytosol]
   Genes: WP_010692759.1

8. Benzoate transport (diffusion)
   Benzoate [extracellular space] ⇌ Benzoate [cytosol]
   Genes: none (spontaneous)

9. CAATPS
   ATP [cytosol] + 2 Calcium [cytosol] + H2O [cytosol] → ADP [cytosol] + Phosphate [cytosol] + 2 Calcium [extracellular space] + H+ [extracellular space]
   Genes: WP_049887723.1

10. CO2 transporter via diffusion
   CO2 [extracellular space] ⇌ CO2 [cytosol]
   Genes: none (spontaneous)

11. Deoxyribose transport via ABC system
   ATP [cytosol] + H2O [cytosol] + Deoxyribose [extracellular space] → ADP [cytosol] + H+ [cytosol] + Phosphate [cytosol] + Deoxyribose [cytosol]

12. L-fucose transport via proton symport
   L-Fucose [extracellular space] + H+ [extracellular space] ⇌ L-Fucose [cytosol] + H+ [cytosol]

13. Fumarate transport via proton symport (2 H)
   Fumarate [extracellular space] + 2 H+ [extracellular space] → Fumarate [cytosol] + 2 H+ [cytosol]
   Genes: WP_010692759.1

14. Glyceraldehyde facilitated diffusion
   D-Glyceraldehyde [extracellular space] ⇌ D-Glyceraldehyde [cytosol]
   Genes: WP_010693397.1

15. Glycerol transport via channel
   Glycerol [cytosol] ⇌ Glycerol [extracellular space]
   Genes: WP_010693397.1 or WP_029536163.1

16. Glycine reversible transport via proton symport
   Glycine [extracellular space] + H+ [extracellular space] ⇌ Glycine [cytosol] + H+ [cytosol]
   Genes: WP_029534930.1

17. Guanine reversible transport via proton symport
   Guanine [extracellular space] + H+ [extracellular space] → Guanine [cytosol] + H+ [cytosol]
   Genes: WP_010693655.1

18. H2O transport via diffusion
   H2O [extracellular space] ⇌ H2O [cytosol]
   Genes: none (spontaneous)

19. H2St
   Hydrogen sulfide [extracellular space] ⇌ Hydrogen sulfide [cytosol]
   Genes: none (spontaneous)

20. Hypoxanthine reversible transport via proton symport
   H+ [extracellular space] + Hypoxanthine [extracellular space] → H+ [cytosol] + Hypoxanthine [cytosol]
   Genes: WP_010693655.1

21. Potassium reversible transport  via proton symport
   H+ [extracellular space] + Potassium [extracellular space] → H+ [cytosol] + Potassium [cytosol]
   Genes: WP_010692689.1 or WP_010697087.1

22. L lactate reversible transport via proton symport
   H+ [extracellular space] + L-Lactate [extracellular space] ⇌ H+ [cytosol] + L-Lactate [cytosol]
   Genes: WP_010692855.1

23. LYStiDF
   L-Lysine [extracellular space] ⇌ L-Lysine [cytosol]
   Genes: WP_010307519.1

24. Malate transport via proton symport (2 H)
   2 H+ [extracellular space] + L-Malate [extracellular space] → 2 H+ [cytosol] + L-Malate [cytosol]
   Genes: WP_010692759.1

25. Sodium proton antiporter  HNA is 11
   Sodium [cytosol] + H+ [extracellular space] → H+ [cytosol] + Sodium [extracellular space]
   Genes: WP_010307212.1 or WP_010307310.1 or WP_010315764.1 or WP_010315771.1 or WP_010315775.1 or WP_010315777.1 or WP_029536172.1

26. Ammonia reversible transport
   Ammonium [extracellular space] ⇌ Ammonium [cytosol]
   Genes: WP_010305921.1 (can also be spontaneous)

27. O2 transport  diffusion
   O2 [extracellular space] ⇌ O2 [cytosol]
   Genes: none (spontaneous)

28. Ornithine transport via diffusion
   Ornithine [extracellular space] ⇌ Ornithine [cytosol]
   Genes: WP_010307519.1

29. Pantothenate reversible transport via proton symport
   H+ [extracellular space] + (R)-Pantothenate [extracellular space] ⇌ H+ [cytosol] + (R)-Pantothenate [cytosol]
   Genes: WP_010313361.1

30. L proline reversible transport via proton symport
   H+ [extracellular space] + L-Proline [extracellular space] ⇌ H+ [cytosol] + L-Proline [cytosol]
   Genes: WP_010305727.1 or WP_010305905.1 or WP_029534930.1

31. Pyruvate transport in via proton symport
   H+ [extracellular space] + Pyruvate [extracellular space] ⇌ H+ [cytosol] + Pyruvate [cytosol]
   Genes: WP_010692855.1

32. SO4t4 2
   2 Sodium [extracellular space] + Sulfate [extracellular space] → 2 Sodium [cytosol] + Sulfate [cytosol]

33. Spermidine transport out via proton antiport
   Spermidine [cytosol] + H+ [extracellular space] → H+ [cytosol] + Spermidine [extracellular space]
   Genes: WP_010314161.1

34. Succinate transport via proton symport (2 H)
   2 H+ [extracellular space] + Succinate [extracellular space] → 2 H+ [cytosol] + Succinate [cytosol]
   Genes: WP_010692759.1

35. Succinate transport via proton symport
   H+ [extracellular space] + Succinate [extracellular space] ⇌ H+ [cytosol] + Succinate [cytosol]
   Genes: WP_010692759.1

36. Urea transport via facilitate diffusion
   Urea [extracellular space] ⇌ Urea [cytosol]
   Genes: WP_010693397.1 or WP_029535088.1

Genes: WP_010694561.1, WP_010696332.1, WP_010695771.1, WP_029535488.1, WP_010307215.1, WP_010310787.1, WP_010307519.1, WP_010692759.1, WP_049887723.1, WP_010693397.1, WP_029536163.1, WP_029534930.1, WP_010693655.1, WP_010692689.1, WP_010697087.1, WP_010692855.1, WP_010307212.1, WP_010307310.1, WP_010315764.1, WP_010315771.1, WP_010315775.1, WP_010315777.1, WP_029536172.1, WP_010305921.1, WP_010313361.1, WP_010305727.1, WP_010305905.1, WP_010314161.1, WP_029535088.1

Subsystem: Transport, extracellular